(R,R)-butane-2,3-diol biosynthesis in Cladophialophora bantiana CBS 173.52

Class: Polyol metabolism. Proteins placed by automatic annotation (unreviewed entries).

Sub-pathway: (R,R)-butane-2,3-diol from pyruvate
Step 2 of 3: acetolactate decarboxylase (EC 4.1.1.5). Genes: Z519_09056 (A0A0D2EK80)
  (2S)-2-acetolactate + H(+) = (R)-acetoin + CO2 [RHEA:21580]
